Pyridoxine 5'-phosphate biosynthesis in Polaribacter porphyrae

Class: Cofactor biosynthesis. Proteins placed by automatic annotation (unreviewed entries).

Sub-pathway: pyridoxine 5'-phosphate from D-erythrose 4-phosphate
Step 3 of 5: phosphoserine transaminase (EC 2.6.1.52). Genes: serC (BTO18_04305, A0A2S7WLI9)
  4-(phosphooxy)-L-threonine + 2-oxoglutarate = (R)-3-hydroxy-2-oxo-4-phosphooxybutanoate + L-glutamate [RHEA:16573]
  O-phospho-L-serine + 2-oxoglutarate = 3-phosphooxypyruvate + L-glutamate [RHEA:14329]
Step 5 of 5: pyridoxine 5'-phosphate synthase (EC 2.6.99.2). Genes: pdxJ (BTO18_10325, A0A2S7WQF6)
  3-amino-2-oxopropyl phosphate + 1-deoxy-D-xylulose 5-phosphate = pyridoxine 5'-phosphate + phosphate + 2 H2O + H(+) [RHEA:15265]
